Organism: Hydrogenophaga pseudoflava. Proteins placed by automatic annotation (unreviewed entries).

Member: 3-deoxy-8-phosphooctulonate synthase (EC 2.5.1.55). Genes: kdsA (HPF_17715, A0A4P6X0A1)
  D-arabinose 5-phosphate + phosphoenolpyruvate + H2O = 3-deoxy-alpha-D-manno-2-octulosonate-8-phosphate + phosphate [RHEA:14053]

Pathway: lipopolysaccharide biosynthesis (bacterial outer membrane biogenesis) in Hydrogenophaga pseudoflava.
